A KEGG organism pathway
Organism: Sedimentisphaera cyanobacteriorum L21-RPul-D3 (Prokaryotes > Bacteria > Planctomycetota > Sedimentisphaera)
The steps and any description are KEGG's general ones. This genome's genes are matched to them by orthology.

## Reactions
  L-Glutamate <=> Ammonia + 2-Oxoglutarate. L-Glutamate + NADP+ + H2O <=> 2-Oxoglutarate + Ammonia + NADPH + H+ (R00248, EC 1.4.1.13, 1.4.1.4). Catalysed by glutamate dehydrogenase (NADP+): gdhA (L21SP3_01592); glutamate synthase (NADPH) large chain: gltB_2 (L21SP3_02245); glutamate synthase (NADPH) small chain: gltD (L21SP3_01324), gltB_1 (L21SP3_02244).
  L-Glutamine + 2-Oxoglutarate => L-Glutamate. 2 L-Glutamate + NADP+ <=> L-Glutamine + 2-Oxoglutarate + NADPH + H+ (R00114, EC 1.4.1.13). Catalysed by glutamate synthase (NADPH) large chain: gltB_2; glutamate synthase (NADPH) small chain: gltD, gltB_1.
  L-Glutamate => L-Glutamine. ATP + L-Glutamate + Ammonia <=> ADP + Orthophosphate + L-Glutamine (R00253, EC 6.3.1.2). Catalysed by glutamine synthetase: glnA (L21SP3_01029).
  L-Glutamine => Ammonia + L-Glutamate. L-Glutamine + H2O <=> L-Glutamate + Ammonia (R00256, EC 3.5.1.2, 6.3.5.5). Catalysed by carbamoyl-phosphate synthase large subunit: carB (L21SP3_00092), L21SP3_00860; carbamoyl-phosphate synthase small subunit: carA (L21SP3_00091); phosphoribosylformylglycinamidine synthase subunit PurQ / glutaminase: purL_1 (L21SP3_00515).
  L-Glutamine => Carbamoyl phosphate. 2 ATP + L-Glutamine + HCO3- + H2O <=> 2 ADP + Orthophosphate + L-Glutamate + Carbamoyl phosphate (R00575, EC 6.3.5.5). Catalysed by carbamoyl-phosphate synthase large subunit: carB, L21SP3_00860; carbamoyl-phosphate synthase small subunit: carA.
  L-Glutamine => D-Glucosamine 6-phosphate. L-Glutamine + D-Fructose 6-phosphate <=> L-Glutamate + D-Glucosamine 6-phosphate (R00768, EC 2.6.1.16). Catalysed by glutamine---fructose-6-phosphate transaminase (isomerizing): glmS (L21SP3_01974).
  L-Glutamine => 5-Phosphoribosylamine. 5-Phosphoribosylamine + Diphosphate + L-Glutamate <=> L-Glutamine + 5-Phospho-alpha-D-ribose 1-diphosphate + H2O (R01072, EC 2.4.2.14). Catalysed by amidophosphoribosyltransferase: purF (L21SP3_01476).
  L-Alanine <=> Pyruvate. L-Alanine + 2-Oxoglutarate <=> Pyruvate + L-Glutamate (R00258, EC 2.6.1.2). Catalysed by alanine-synthesizing transaminase: alaA (L21SP3_01943).
  L-Aspartate <=> Oxaloacetate. L-Aspartate + 2-Oxoglutarate <=> Oxaloacetate + L-Glutamate (R00355, EC 2.6.1.1). Catalysed by aspartate aminotransferase: aspC (L21SP3_00258), L21SP3_01267.
  L-Aspartate => Oxaloacetate. L-Aspartate + H2O + Oxygen <=> Oxaloacetate + Ammonia + Hydrogen peroxide (R00357, EC 1.4.3.16). Catalysed by L-aspartate oxidase: nadB (L21SP3_02111).
  L-Aspartate => Fumarate. L-Aspartate <=> Fumarate + Ammonia (R00490, EC 4.3.1.1). Catalysed by aspartate ammonia-lyase: aspA (L21SP3_00666).
  L-Aspartate => N6-(1,2-Dicarboxyethyl)-AMP. GTP + IMP + L-Aspartate <=> GDP + Orthophosphate + N6-(1,2-Dicarboxyethyl)-AMP (R01135, EC 6.3.4.4). Catalysed by adenylosuccinate synthase: purA (L21SP3_01609).
  N6-(1,2-Dicarboxyethyl)-AMP => Fumarate. N6-(1,2-Dicarboxyethyl)-AMP <=> Fumarate + AMP (R01083, EC 4.3.2.2). Catalysed by adenylosuccinate lyase: purB (L21SP3_00369).
  L-Aspartate => N-Carbamoyl-L-aspartate. Carbamoyl phosphate + L-Aspartate <=> Orthophosphate + N-Carbamoyl-L-aspartate (R01397, EC 2.1.3.2). Catalysed by aspartate carbamoyltransferase catalytic subunit: pyrB (L21SP3_00130).
  L-Aspartate => N-(L-Arginino)succinate. ATP + L-Citrulline + L-Aspartate <=> AMP + Diphosphate + N-(L-Arginino)succinate (R01954, EC 6.3.4.5). Catalysed by argininosuccinate synthase: argG (L21SP3_01505).
  N-(L-Arginino)succinate => Fumarate. N-(L-Arginino)succinate <=> Fumarate + L-Arginine (R01086, EC 4.3.2.1). Catalysed by argininosuccinate lyase: argH1 (L21SP3_01744).

## Compounds on the reference map, across all species
Ammonia; Pyruvate; L-Glutamate; 2-Oxoglutarate; Oxaloacetate; L-Alanine; Succinate; L-Aspartate; L-Glutamine; Fumarate; L-Asparagine; Citrate; Carbamoyl phosphate; Succinate semialdehyde; 4-Aminobutanoate; D-Glucosamine 6-phosphate; D-Aspartate; N-Carbamoyl-L-aspartate; 2-Oxoglutaramate; N-Acetyl-L-aspartate; 2-Oxosuccinamate; 5-Phosphoribosylamine; N-(L-Arginino)succinate; N6-(1,2-Dicarboxyethyl)-AMP; (S)-1-Pyrroline-5-carboxylate; N-Acetylaspartylglutamate; beta-Citryl-L-glutamate; N-Acetylaspartylglutamylglutamate

This pathway is Alanine, aspartate and glutamate metabolism - Sedimentisphaera cyanobacteriorum L21-RPul-D3.
KEGG pathway pbu00250
Class: Metabolism > Amino acid metabolism

## Related pathways
  Glycolysis / Gluconeogenesis; Citrate cycle (TCA cycle); Arginine biosynthesis; Purine metabolism; Pyrimidine metabolism; Glycine, serine and threonine metabolism; Monobactam biosynthesis; Lysine biosynthesis; Arginine and proline metabolism; Histidine metabolism; beta-Alanine metabolism; Cyanoamino acid metabolism; D-Amino acid metabolism; Glutathione metabolism; Amino sugar and nucleotide sugar metabolism; Pyruvate metabolism; Glyoxylate and dicarboxylate metabolism; Butanoate metabolism; C5-Branched dibasic acid metabolism; Nicotinate and nicotinamide metabolism; Pantothenate and CoA biosynthesis; Porphyrin metabolism; Nitrogen metabolism
